FoF1-type ATP synthase in Methyloligella GL2

Genome GCF_013341275.1 (Alphaproteobacteria); 9 of 12 orthologous groups present.

- AtpA, FoF1-type ATP synthase, alpha subunit (COG0056; EC 7.1.2.2): HT051_RS02215 (WP_174540523.1, 509 aa), HT051_RS12125 (WP_174542273.1, 524 aa)
- AtpD, FoF1-type ATP synthase, beta subunit (COG0055; EC 7.1.2.2): HT051_RS02205 (WP_174540521.1, 483 aa), HT051_RS12160 (WP_174542280.1, 487 aa)
- AtpG, FoF1-type ATP synthase, gamma subunit (COG0224; EC 7.1.2.2): HT051_RS02210 (WP_174540522.1, 295 aa), HT051_RS12120 (WP_174542272.1, 282 aa)
- AtpH, FoF1-type ATP synthase, delta subunit (COG0712; EC 7.1.2.2): HT051_RS02220 (WP_174542822.1, 186 aa)
- AtpC, FoF1-type ATP synthase, epsilon subunit (COG0355; EC 7.1.2.2): HT051_RS02200 (WP_174540520.1, 134 aa), HT051_RS12155 (WP_174542279.1, 154 aa)
- AtpB, FoF1-type ATP synthase, membrane subunit a (COG0356; EC 7.1.2.2): HT051_RS12140 (WP_174542276.1, 225 aa), HT051_RS13200 (WP_174543022.1, 237 aa)
- AtpF, FoF1-type ATP synthase, membrane subunit b or b' (COG0711; EC 7.1.2.2): HT051_RS12130 (WP_174542274.1, 252 aa), HT051_RS13210 (WP_174542465.1, 161 aa), HT051_RS13215 (WP_208454328.1, 162 aa)
- AtpE, FoF1-type ATP synthase, membrane subunit c/Archaeal/vacuolar-type H+-ATPase, subunit K (COG0636; EC 7.1.2.2): HT051_RS12135 (WP_174542275.1, 80 aa), HT051_RS13205 (WP_174542464.1, 75 aa)
- AtpZ, FoF1-type ATP synthase AtpZ/Atp1/AtpQ subunit, putative Ca2+/Mg2+ transporter (COG5336; EC 7.1.2.2): HT051_RS13195 (WP_174542463.1, 108 aa)
Not found in this genome: AtpI (COG3312), Atp1 (COG5756), AtpR (COG5757)
